L-homocysteine biosynthesis in Pseudideonella sakaiensis

Class: Amino-acid biosynthesis. Proteins placed by automatic annotation (unreviewed entries).

Sub-pathway: L-homocysteine from S-adenosyl-L-homocysteine
Step 1 of 1: adenosylhomocysteinase (EC 3.13.2.1). Genes: ahcY (ISF6_3532, A0A0K8P4K4)
  S-adenosyl-L-homocysteine + H2O = L-homocysteine + adenosine [RHEA:21708]
